Menaquinone biosynthesis in Parashewanella curva

Class: Quinol/quinone metabolism. Proteins placed by automatic annotation (unreviewed entries).

Sub-pathway: menaquinol from 1,4-dihydroxy-2-naphthoate
Step 1 of 2: 1,4-dihydroxy-2-naphthoate polyprenyltransferase (EC 2.5.1.74). Genes: menA (D5018_10725, A0A3L8PW99)
  an all-trans-polyprenyl diphosphate + 1,4-dihydroxy-2-naphthoate + H(+) = a 2-demethylmenaquinol + CO2 + diphosphate [RHEA:26478]
Step 2 of 2: demethylmenaquinone methyltransferase (EC 2.1.1.163); 2-methoxy-6-polyprenyl-1,4-benzoquinol methylase (EC 2.1.1.201). Genes: ubiE (D5018_02460, A0A3L8Q100)
  a 2-demethylmenaquinol + S-adenosyl-L-methionine = a menaquinol + S-adenosyl-L-homocysteine + H(+) [RHEA:42640]
  a 2-methoxy-6-(all-trans-polyprenyl)benzene-1,4-diol + S-adenosyl-L-methionine = a 5-methoxy-2-methyl-3-(all-trans-polyprenyl)benzene-1,4-diol + S-adenosyl-L-homocysteine + H(+) [RHEA:28286]
